Folate Metabolism in Clostridium collagenovorans DSM 3089
Subsystem of EMBL GEMs Clostridium collagenovorans DSM 3089, a genome-scale metabolic model of Clostridium collagenovorans DSM 3089. It holds 12 reactions and 8 genes.
The model file names no subsystems; reactions are grouped by the subsystem or pathway that their identifiers have in BiGG, VMH, KEGG or MetaCyc, so a group may be only a fragment of its pathway.

reaction | equation | compartment | EC | gene rule | PMID
FOLR2: Folate reductase | Nicotinamide adenine dinucleotide phosphate - reduced + Folate -> 7,8-Dihydrofolate + Nicotinamide adenine dinucleotide phosphate | cytosol | 1.5.1.3 | WP_084666127.1 | -
FTHFLi: Formate-tetrahydrofolate ligase | ATP + Formate + 5,6,7,8-Tetrahydrofolate -> 10-Formyltetrahydrofolate + ADP + Phosphate | cytosol | 6.3.4.3 | WP_072829587.1 or WP_072832531.1 | -
MTHFC: Methenyltetrahydrofolate cyclohydrolase | H2O + 5,10-Methenyltetrahydrofolate <-> 10-Formyltetrahydrofolate + H+ | cytosol | 3.5.4.9 | WP_072829587.1 or WP_072832531.1 or WP_072832680.1 | -
GCALDD: Glycolaldehyde dehydrogenase | Glycolaldehyde + H2O + Nicotinamide adenine dinucleotide -> Glycolate + 2 H+ + Nicotinamide adenine dinucleotide - reduced | cytosol | 1.2.1.21 | - | -
HPPK: 2-amino-4-hydroxy-6-hydroxymethyldihydropteridine diphosphokinase | ATP + 2 Amino 4 hydroxy 6 hydroxymethyl 7 8 dihydropteridine -> AMP + H+ + 2 Amino 4 hydroxy 6 hydroxymethyl 7 8 dihydropteridine diphosphate | cytosol | - | WP_072830188.1 | -
FOLD3: Dihydropteroate synthase | 4-Aminobenzoate + 2 Amino 4 hydroxy 6 hydroxymethyl 7 8 dihydropteridine diphosphate -> Dihydropteroate + Diphosphate | cytosol | 2.5.1.15 | - | -
MTHFD: Methylenetetrahydrofolate dehydrogenase (NADP) | 5,10-Methylenetetrahydrofolate + Nicotinamide adenine dinucleotide phosphate <-> 5,10-Methenyltetrahydrofolate + Nicotinamide adenine dinucleotide phosphate - reduced | cytosol | 1.5.1.5 | WP_072829587.1 | -
THFAT: Tetrahydrofolate aminomethyltransferase | H2O + 5,10-Methenyltetrahydrofolate -> 5-Formyltetrahydrofolate + H+ | cytosol | 2.1.2.10 | WP_072832585.1 | -
FTHFCL: 5 formethyltetrahydrofolate cyclo ligase | 5-Formyltetrahydrofolate + ATP -> ADP + 5,10-Methenyltetrahydrofolate + Phosphate | cytosol | 6.3.3.2 | WP_072830052.1 | -
MTHFR2: 5,10-methylenetetrahydrofolate reductase (NADH) | 2 H+ + 5,10-Methylenetetrahydrofolate + Nicotinamide adenine dinucleotide - reduced -> 5-Methyltetrahydrofolate + Nicotinamide adenine dinucleotide | cytosol | 1.5.1.20 | WP_072831446.1 | -
MTHFR2_1: 5,10-methylenetetrahydrofolate reductase (NADH) | H+ + 5,10-Methylenetetrahydrofolate + Nicotinamide adenine dinucleotide - reduced -> 5-Methyltetrahydrofolate + Nicotinamide adenine dinucleotide | cytosol | 1.5.1.20 | WP_072831446.1 | -
MTHFR3: 5 10 methylenetetrahydrofolatereductase  NADPH | 2 H+ + 5,10-Methylenetetrahydrofolate + Nicotinamide adenine dinucleotide phosphate - reduced -> 5-Methyltetrahydrofolate + Nicotinamide adenine dinucleotide phosphate | cytosol | 1.5.1.20 | WP_072831446.1 | -